Sulfur relay system - Georgenia wutianyii
KEGG pathway gez04122
Organism: Georgenia wutianyii (Prokaryotes > Bacteria > Actinomycetota > Georgenia)
The steps and any description are KEGG's general ones. This genome's genes are matched to them by orthology.
Only part of this genome's gene assignments is listed here.
Class: Genetic Information Processing > Folding, sorting and degradation

[Interactions and regulation (reference wiring, genes placed by orthology)]
* FE251_12040 [iscS] activates FE251_09715 [TST].
* FE251_12040 [iscS] activates FE251_01580 [moeZR].

[Genes]
* mnmA (FE251_12030): tRNA 2-thiouridine(34) synthase MnmA [K00566; EC 2.8.1.13]
* FE251_09715: sulfurtransferase [K01011; EC 2.8.1.1, 2.8.1.2]
* FE251_01560: molybdenum cofactor biosynthesis protein MoaE [K03635; EC 2.8.1.12]
* moaC (FE251_01575): cyclic pyranopterin monophosphate synthase MoaC [K03637; EC 4.6.1.17]
* moaA (FE251_01565): GTP 3',8-cyclase MoaA [K03639; EC 4.1.99.22]
* FE251_12040: cysteine desulfurase [K04487; EC 2.8.1.7]
* FE251_01580: adenylyltransferase\/sulfurtransferase MoeZ [K21147; EC 2.7.7.80, 2.7.7.-, 2.8.1.11, 2.8.1.-]
